MapMan bin: Chromatin organisation > nucleosome remodeling > SWI/SNF chromatin remodeling complexes > BAF-type modules > component BCL7B
Species: Zoysia japonica ssp. nagirizaki
Database: MapMan bin assignment (PLAZA 5.0)
Identifier: 12.4.1.2.3
Parent bin: Chromatin organisation > nucleosome remodeling > SWI/SNF chromatin remodeling complexes > BAF-type modules

Genes assigned to this bin (2):
- Zjn_sc00035.1.g00820.1.am.mk
- Zjn_sc00081.1.g00860.1.am.mkhc
